Organism: Haloplanus rubicundus. Proteins placed by automatic annotation (unreviewed entries).

Member: pyruvate, water dikinase (EC 2.7.9.2). Genes: DU500_06645 (A0A345E1S6)
  pyruvate + ATP + H2O = phosphoenolpyruvate + AMP + phosphate + 2 H(+) [RHEA:11364]
Member: glucose-6-phosphate isomerase (EC 5.3.1.9). Genes: pgi (DU500_05680, A0A345E1A1)
  alpha-D-glucose 6-phosphate = beta-D-fructose 6-phosphate [RHEA:11816]
Member: triose-phosphate isomerase (EC 5.3.1.1). Genes: tpiA (DU500_09305, A0A345E336)
  D-glyceraldehyde 3-phosphate = dihydroxyacetone phosphate [RHEA:18585]

Pathway: gluconeogenesis (carbohydrate biosynthesis) in Haloplanus rubicundus.
